ADP-L-glycero-beta-D-manno-heptose biosynthesis in Niastella vici

Class: Nucleotide-sugar biosynthesis. Proteins placed by automatic annotation (unreviewed entries).

Sub-pathway: ADP-L-glycero-beta-D-manno-heptose from D-glycero-beta-D-manno-heptose 7-phosphate
Step 4 of 4: ADP-glyceromanno-heptose 6-epimerase (EC 5.1.3.20). Genes: hldD (A3860_16810, A0A1V9G3W3)
  ADP-D-glycero-beta-D-manno-heptose = ADP-L-glycero-beta-D-manno-heptose [RHEA:17577]
